One subsystem of EMBL GEMs Streptomyces acidiscabies 84 104, a genome-scale metabolic model of Streptomyces acidiscabies 84 104: 4 reactions and 4 genes.
The model file names no subsystems; reactions are grouped by the subsystem or pathway that their identifiers have in BiGG, VMH, KEGG or MetaCyc, so a group may be only a fragment of its pathway.

reaction | equation | compartment | EC | gene rule | PMID
DCMP deaminase | DCMP + H+ + H2O ⇌ DUMP + Ammonium | cytosol | 3.5.4.12 | ACSCB5_RS32210 | -
DCTP deaminase | CTP + H+ + H2O → Ammonium + UTP | cytosol | 3.5.4.13 | dcd | -
ITP:cytidine 5'-phosphotransferase | Cytidine + ITP → CMP + H+ + IDP | cytosol | 2.7.1.48 | upp or WP_029183725.1 | -
Uridine kinase (ITP:Uridine) | ITP + Uridine → H+ + IDP + UMP | cytosol | 2.7.1.48 | upp or WP_029183725.1 | -

Genes: ACSCB5_RS32210, dcd, upp, WP_029183725.1

Subsystem: Pyrimidine metabolism